Organism: Naumovozyma castellii. Proteins placed by automatic annotation (unreviewed entries).

Other members. Genes: NCAS0D04330 (NCAS_0D04330, G0VEM3)

Pathway: ergosterol biosynthesis (steroid metabolism) in Naumovozyma castellii.
